L-isoleucine biosynthesis in Chryseobacterium koreense CCUG 49689

Class: Amino-acid biosynthesis. Proteins placed by automatic annotation (unreviewed entries).

Sub-pathway: L-isoleucine from 2-oxobutanoate
Step 4 of 4: branched-chain-amino-acid transaminase (EC 2.6.1.42). Genes: ACM44_14410 (A0A0J7IVN8)
  L-isoleucine + 2-oxoglutarate = (S)-3-methyl-2-oxopentanoate + L-glutamate [RHEA:24801]
  L-leucine + 2-oxoglutarate = 4-methyl-2-oxopentanoate + L-glutamate [RHEA:18321]
  L-valine + 2-oxoglutarate = 3-methyl-2-oxobutanoate + L-glutamate [RHEA:24813]
